Organism: Xenopus tropicalis

Inferred computationally, by protein orthology, from the curated human pathway; names of forms and residue numbers follow that pathway's proteins.

Steps:

Reaction 1: Cytosolic HIF1AN (FIH1) hydroxylates asparagine residues of Hypoxia-inducible Factor Alpha (HIF1A,HIF2A)
HIF1A, EPAS1 (HIF2A), HIF3A + 2OG + O2 => hydroxyAsn-HIF1A,HIF2A + SUCCA + CO2
Takes place in: cytosol
Enzyme or catalyst: FIH1:AscH-:Fe2+ dimer, 2-oxoglutarate-dependent dioxygenase activity (EC 1.14.11)
Where:
  HIF1A, EPAS1 (HIF2A), HIF3A = any of EPAS1, HIF1A
  2OG = 2-oxoglutarate(2-)
  hydroxyAsn-HIF1A,HIF2A = any of HN-EPAS1, HN-HIF1A
  HN-EPAS1: with monohydroxylated asparagine at 847
  HN-HIF1A: with monohydroxylated asparagine at 803
  SUCCA = succinate(2-)
  FIH1:AscH-:Fe2+ dimer = complex of 2 FIH1:AscH-:Fe2+
  FIH1:AscH-:Fe2+ = complex of HIF1AN, AscH-, Fe2+
  AscH- = L-ascorbate
PMID: 12615973, 15239670, 14701857, 12080085, 11823643, 12042299

Members (sub-pathways included) (41): arnt, cul2, egln1, egln2, egln3, elob, eloc, epas1, hif1a, hif1an, limd1, psma1, psma2, psma3, psma4, psma5, psma6, psma7, psmb1, psmb2, psmc1, psmc2, psmc3, psmc4, psmc5, psmc6, psmd1, psmd11, psmd12, psmd13, psmd14, psmd2, psmd3, psmd6, psmd7, psmd8, rbx1, rps27a, uba52, ubc, wtip

Name of the pathway: Cellular response to hypoxia
Reactome R-XTR-1234174; GO: cellular response to hypoxia (GO:0071456)

Parent pathway: Cellular responses to stress
Child pathways:
- Oxygen-dependent proline hydroxylation of Hypoxia-inducible Factor Alpha
- Regulation of gene expression by Hypoxia-inducible Factor

PMID: 17916722, 18498744, 16724055, 20965423, 19339544, 15304631, 20728359, 21335549, 19704417